MapMan bin: Protein homeostasis > ubiquitin-proteasome system > membrane-associated protein degradation > ER-associated protein degradation (ERAD) > substrate extraction > membrane protein retrotranslocase (DFM1)
Species: Capsicum annuum
Database: MapMan bin assignment (PLAZA 5.0)
Identifier: 19.2.4.2.2.2
Parent bin: Protein homeostasis > ubiquitin-proteasome system > membrane-associated protein degradation > ER-associated protein degradation (ERAD) > substrate extraction

Genes assigned to this bin (2):
- CAN.G25.1
- CAN.G569.19
